Pathway: Histidine metabolism - Dickeya fangzhongdai DSM 101947
KEGG pathway dfn00340
Organism: Dickeya fangzhongdai DSM 101947 (Prokaryotes > Bacteria > Enterobacteria > Dickeya)
The steps and any description are KEGG's general ones. This genome's genes are matched to them by orthology.
Class: Metabolism > Amino acid metabolism

Histidine biosynthesis, PRPP => histidine (module M00026, complete in this genome):
(1) 5-Phospho-alpha-D-ribose 1-diphosphate <=> 1-(5-Phospho-D-ribosyl)-ATP. 1-(5-Phospho-D-ribosyl)-ATP + Diphosphate <=> ATP + 5-Phospho-alpha-D-ribose 1-diphosphate (R01071, EC 2.4.2.17). Catalysed by ATP phosphoribosyltransferase: CVE23_10135.
(2) 1-(5-Phospho-D-ribosyl)-ATP => Phosphoribosyl-AMP. 1-(5-Phospho-D-ribosyl)-ATP + H2O <=> Phosphoribosyl-AMP + Diphosphate (R04035, EC 3.6.1.31). Catalysed by phosphoribosyl-AMP cyclohydrolase / phosphoribosyl-ATP pyrophosphohydrolase: CVE23_10100.
(3) Phosphoribosyl-AMP => 5-(5-Phospho-D-ribosylaminoformimino)-1-(5-phosphoribosyl)-imidazole-4-carboxamide. Phosphoribosyl-AMP + H2O <=> 5-(5-Phospho-D-ribosylaminoformimino)-1-(5-phosphoribosyl)-imidazole-4-carboxamide (R04037, EC 3.5.4.19). Catalysed by phosphoribosyl-AMP cyclohydrolase / phosphoribosyl-ATP pyrophosphohydrolase: CVE23_10100.
(4) 5-(5-Phospho-D-ribosylaminoformimino)-1-(5-phosphoribosyl)-imidazole-4-carboxamide <=> N-(5'-Phospho-D-1'-ribulosylformimino)-5-amino-1-(5''-phospho-D-ribosyl)-4-imidazolecarboxamide (R04640, EC 5.3.1.16). Catalysed by phosphoribosylformimino-5-aminoimidazole carboxamide ribotide isomerase: hisA (CVE23_10110).
(5) N-(5'-Phospho-D-1'-ribulosylformimino)-5-amino-1-(5''-phospho-D-ribosyl)-4-imidazolecarboxamide => D-erythro-1-(Imidazol-4-yl)glycerol 3-phosphate. N-(5'-Phospho-D-1'-ribulosylformimino)-5-amino-1-(5''-phospho-D-ribosyl)-4-imidazolecarboxamide + L-Glutamine <=> D-erythro-1-(Imidazol-4-yl)glycerol 3-phosphate + 1-(5'-Phosphoribosyl)-5-amino-4-imidazolecarboxamide + L-Glutamate (R04558, EC 4.3.2.10). Catalysed by imidazole glycerol-phosphate synthase subunit HisF: hisF (CVE23_10105); imidazole glycerol-phosphate synthase subunit HisH: hisH (CVE23_10115).
(6) D-erythro-1-(Imidazol-4-yl)glycerol 3-phosphate => 3-(Imidazol-4-yl)-2-oxopropyl phosphate. D-erythro-1-(Imidazol-4-yl)glycerol 3-phosphate <=> 3-(Imidazol-4-yl)-2-oxopropyl phosphate + H2O (R03457, EC 4.2.1.19). Catalysed by imidazoleglycerol-phosphate dehydratase / histidinol-phosphatase: CVE23_10120.
(7) 3-(Imidazol-4-yl)-2-oxopropyl phosphate <=> L-Histidinol phosphate. L-Histidinol phosphate + 2-Oxoglutarate <=> 3-(Imidazol-4-yl)-2-oxopropyl phosphate + L-Glutamate (R03243, EC 2.6.1.9). Catalysed by histidinol-phosphate aminotransferase: CVE23_10125.
(8) L-Histidinol phosphate => L-Histidinol. L-Histidinol phosphate + H2O <=> L-Histidinol + Orthophosphate (R03013, EC 3.1.3.15). Catalysed by imidazoleglycerol-phosphate dehydratase / histidinol-phosphatase: CVE23_10120; histidinol-phosphatase: hisN (CVE23_12380); histidinol-phosphatase: CVE23_05710.
(9) L-Histidinol => L-Histidinal. L-Histidinol + NAD+ <=> L-Histidinal + NADH + H+ (R03012, EC 1.1.1.23). Catalysed by histidinol dehydrogenase: hisD (CVE23_10130).
(10) L-Histidinal => L-Histidine. L-Histidinal + H2O + NAD+ <=> L-Histidine + NADH + H+ (R01163, EC 1.1.1.23). Catalysed by histidinol dehydrogenase: hisD.

Histidine degradation, histidine => N-formiminoglutamate => glutamate (module M00045, complete in this genome):
(1) L-Histidine => Urocanate. L-Histidine <=> Urocanate + Ammonia (R01168, EC 4.3.1.3). Catalysed by histidine ammonia-lyase: hutH (CVE23_15395), CVE23_15455.
(2) Urocanate => 4-Imidazolone-5-propanoate. 4-Imidazolone-5-propanoate <=> Urocanate + H2O (R02914, EC 4.2.1.49). Catalysed by urocanate hydratase: CVE23_15390.
(3) 4-Imidazolone-5-propanoate => N-Formimino-L-glutamate. 4-Imidazolone-5-propanoate + H2O <=> N-Formimino-L-glutamate (R02288, EC 3.5.2.7). Catalysed by imidazolonepropionase: CVE23_15490.
(4) N-Formimino-L-glutamate => N-Formyl-L-glutamate. N-Formimino-L-glutamate + H2O <=> N-Formyl-L-glutamate + Ammonia (R02286, EC 3.5.3.13). Catalysed by formimidoylglutamate deiminase: CVE23_15485.
(5) N-Formyl-L-glutamate => L-Glutamate. N-Formyl-L-glutamate + H2O <=> Formate + L-Glutamate (R00525, EC 3.5.1.68). Catalysed by N-formylglutamate deformylase: hutG (CVE23_15495).

Further reactions:
L-Glutamate + L-Cysteine => gamma-L-Glutamyl-L-cysteine. ATP + L-Glutamate + L-Cysteine <=> ADP + Orthophosphate + gamma-L-Glutamyl-L-cysteine (R00894, EC 6.3.2.2). Catalysed by glutamate---cysteine ligase: CVE23_17040.
L-Histidine => Histamine. L-Histidine <=> Histamine + CO2 (R01167, EC 4.1.1.22). Catalysed by histidine decarboxylase: CVE23_20465.

Compounds on the reference map, across all species:
L-Glutamate; 2-Oxoglutarate; L-Aspartate; L-Cysteine; 5-Phospho-alpha-D-ribose 1-diphosphate; L-Histidine; Carnosine; Histamine; N-Formimino-L-glutamate; gamma-L-Glutamyl-L-cysteine; Urocanate; L-Histidinol; N-Formyl-L-aspartate; N-Formyl-L-glutamate; L-Histidinol phosphate; N(pi)-Methyl-L-histidine; beta-Alanyl-N(pi)-methyl-L-histidine; 3-(Imidazol-4-yl)-2-oxopropyl phosphate; L-Histidinal; 1-(5-Phospho-D-ribosyl)-ATP; Phosphoribosyl-AMP; Imidazole-4-acetate; Imidazol-5-yl-pyruvate; N-Formimino-L-aspartate; 4-Imidazolone-5-propanoate; 1-(5-Phosphoribosyl)imidazole-4-acetate; D-erythro-1-(Imidazol-4-yl)glycerol 3-phosphate; 1-(5'-Phosphoribosyl)-5-amino-4-imidazolecarboxamide; 5-(5-Phospho-D-ribosylaminoformimino)-1-(5-phosphoribosyl)-imidazole-4-carboxamide; N-(5'-Phospho-D-1'-ribulosylformimino)-5-amino-1-(5''-phospho-D-ribosyl)-4-imidazolecarboxamide; N-Methylhistamine; Imidazole-4-acetaldehyde; (1-Ribosylimidazole)-4-acetate; 4-Imidazolone-5-acetate; 4-(beta-Acetylaminoethyl)imidazole; Hydantoin-5-propionate; Imidazole lactate; Ergothioneine; Thiourocanic acid; 4-Oxoglutaramate; Hercynine; Methylimidazole acetaldehyde; Methylimidazoleacetic acid; N-Carbamyl-L-glutamate; Isoglutamine; Formylisoglutamine; Dihydrourocanate; S-(Hercyn-2-yl)-L-cysteine S-oxide; gamma-L-Glutamyl-S-(hercyn-2-yl)-L-cysteine S-oxide

Modules complete in this genome:
Histidine biosynthesis, PRPP => histidine (M00026)
Histidine degradation, histidine => N-formiminoglutamate => glutamate (M00045)

Related pathways:
Pentose phosphate pathway; Purine metabolism; Alanine, aspartate and glutamate metabolism
